A KEGG organism pathway
Organism: Acromyrmex echinatior (Panamanian leafcutter ant) (Eukaryotes > Animals > Insects > Hymenoptera)
Derived from the reference map by orthology, which does not show that the pathway is active here.

Reactions
GM1 => GM2. GM1 + H2O <=> GM2 + D-Galactose (R06010, EC 3.2.1.23). Catalysed by beta-galactosidase: 105153952.
GM2 => GM3. GM2 + H2O <=> GM3 + N-Acetyl-D-galactosamine (R06004, EC 3.2.1.52). Catalysed by hexosaminidase: Hexo1 (105143484), 105153057.

Other genes on the map
105151571: acetyl-coenzyme A transporter 1 isoform X1 [K03372; EC 2.3.1.-]

Name of this pathway: Glycosphingolipid biosynthesis - ganglio series - Acromyrmex echinatior (Panamanian leafcutter ant)
KEGG pathway aec00604
Class: Metabolism > Glycan biosynthesis and metabolism
